Organism: Ananas comosus
Source: MapMan bin assignment (PLAZA 5.0)

Genes assigned to this bin (1):
- Aco004858

MapMan bin: Photosynthesis > photophosphorylation > chlororespiration > NADH dehydrogenase-like (NDH) complex > assembly and maintenance > assembly factor (CRR7)
Identifier: 1.1.8.1.6.6
Parent bin: Photosynthesis > photophosphorylation > chlororespiration > NADH dehydrogenase-like (NDH) complex > assembly and maintenance
